S-adenosyl-L-methionine biosynthesis in Flavobacterium xanthum

Class: Amino-acid biosynthesis. Proteins placed by automatic annotation (unreviewed entries).

Sub-pathway: S-adenosyl-L-methionine from L-methionine
Step 1 of 1: methionine adenosyltransferase (EC 2.5.1.6). Genes: metK (SAMN05443669_10424, A0A1M7JHX2)
  L-methionine + ATP + H2O = S-adenosyl-L-methionine + phosphate + diphosphate [RHEA:21080]
